Organism: Dioscorea dumetorum
Source: MapMan bin assignment (PLAZA 5.0)

Genes assigned to this bin (4):
DDU479G0105 DDU272G0315 DDU750G0001 DDU341G0001

MapMan bin: Amino acid metabolism > degradation > cysteine > cysteine desulfhydrase
Identifier: 4.2.6.3
Parent bin: Amino acid metabolism > degradation > cysteine
